Heme O biosynthesis in Saccharomonospora viridis DSM 43017

Class: Porphyrin-containing compound metabolism. Proteins placed by automatic annotation (unreviewed entries).

Sub-pathway: heme O from protoheme
Step 1 of 1: heme o synthase (EC 2.5.1.141). Genes: ctaB (Svir_15990, C7MSN6)
  heme b + (2E,6E)-farnesyl diphosphate + H2O = Fe(II)-heme o + diphosphate [RHEA:28070]
